D-alanine biosynthesis in Salipiger profundus

Class: Amino-acid biosynthesis. Proteins placed by automatic annotation (unreviewed entries).

Sub-pathway: D-alanine from L-alanine
Step 1 of 1: alanine racemase (EC 5.1.1.1). Genes: Ga0080559_TMP4326 (A0A1U7DAI5)
  L-alanine = D-alanine [RHEA:20249]
